Purine metabolism - Nomascus leucogenys (northern white-cheeked gibbon)
KEGG pathway nle00230
Organism: Nomascus leucogenys (northern white-cheeked gibbon) (Eukaryotes > Animals > Mammals > Primates)
Derived from the reference map by orthology, which does not show that the pathway is active here.
Class: Metabolism > Nucleotide metabolism

De novo purine biosynthesis, PRPP + glutamine => IMP (module M00048, complete in this genome)
1) 5-Phospho-alpha-D-ribose 1-diphosphate + L-Glutamine => 5-Phosphoribosylamine. 5-Phosphoribosylamine + Diphosphate + L-Glutamate <=> L-Glutamine + 5-Phospho-alpha-D-ribose 1-diphosphate + H2O (R01072, EC 2.4.2.14). Catalysed by amidophosphoribosyltransferase: PPAT (100580625).
2) 5-Phosphoribosylamine => 5'-Phosphoribosylglycinamide. ATP + 5-Phosphoribosylamine + Glycine <=> ADP + Orthophosphate + 5'-Phosphoribosylglycinamide (R04144, EC 6.3.4.13). Catalysed by phosphoribosylamine--glycine ligase / phosphoribosylglycinamide formyltransferase / phosphoribosylformylglycinamidine cyclo-ligase: GART (100585363).
3) 5'-Phosphoribosylglycinamide => 5'-Phosphoribosyl-N-formylglycinamide. 10-Formyltetrahydrofolate + 5'-Phosphoribosylglycinamide <=> Tetrahydrofolate + 5'-Phosphoribosyl-N-formylglycinamide (R04325, EC 2.1.2.2). Catalysed by phosphoribosylamine--glycine ligase / phosphoribosylglycinamide formyltransferase / phosphoribosylformylglycinamidine cyclo-ligase: GART.
4) 5'-Phosphoribosyl-N-formylglycinamide => 2-(Formamido)-N1-(5'-phosphoribosyl)acetamidine. ATP + 5'-Phosphoribosyl-N-formylglycinamide + L-Glutamine + H2O <=> ADP + Orthophosphate + 2-(Formamido)-N1-(5'-phosphoribosyl)acetamidine + L-Glutamate (R04463, EC 6.3.5.3). Catalysed by phosphoribosylformylglycinamidine synthase: PFAS (100584430).
5) 2-(Formamido)-N1-(5'-phosphoribosyl)acetamidine => Aminoimidazole ribotide. ATP + 2-(Formamido)-N1-(5'-phosphoribosyl)acetamidine <=> ADP + Orthophosphate + Aminoimidazole ribotide (R04208, EC 6.3.3.1). Catalysed by phosphoribosylamine--glycine ligase / phosphoribosylglycinamide formyltransferase / phosphoribosylformylglycinamidine cyclo-ligase: GART.
6) Aminoimidazole ribotide => 5-Carboxyamino-1-(5-phospho-D-ribosyl)imidazole. Reaction R07404. No gene is listed for this step.
7) 5-Carboxyamino-1-(5-phospho-D-ribosyl)imidazole <=> 1-(5-Phospho-D-ribosyl)-5-amino-4-imidazolecarboxylate. Reaction R07405. No gene is listed for this step.
- Alternative to steps 6-7: Aminoimidazole ribotide <=> 1-(5-Phospho-D-ribosyl)-5-amino-4-imidazolecarboxylate. 1-(5-Phospho-D-ribosyl)-5-amino-4-imidazolecarboxylate <=> Aminoimidazole ribotide + CO2 (R04209, EC 4.1.1.21). Catalysed by phosphoribosylaminoimidazole carboxylase / phosphoribosylaminoimidazole-succinocarboxamide synthase: 100580950.
8) 1-(5-Phospho-D-ribosyl)-5-amino-4-imidazolecarboxylate <=> 1-(5'-Phosphoribosyl)-5-amino-4-(N-succinocarboxamide)-imidazole. ATP + 1-(5-Phospho-D-ribosyl)-5-amino-4-imidazolecarboxylate + L-Aspartate <=> ADP + Orthophosphate + 1-(5'-Phosphoribosyl)-5-amino-4-(N-succinocarboxamide)-imidazole (R04591, EC 6.3.2.6). Catalysed by phosphoribosylaminoimidazole carboxylase / phosphoribosylaminoimidazole-succinocarboxamide synthase: 100580950.
9) 1-(5'-Phosphoribosyl)-5-amino-4-(N-succinocarboxamide)-imidazole <=> 1-(5'-Phosphoribosyl)-5-amino-4-imidazolecarboxamide. 1-(5'-Phosphoribosyl)-5-amino-4-(N-succinocarboxamide)-imidazole <=> Fumarate + 1-(5'-Phosphoribosyl)-5-amino-4-imidazolecarboxamide (R04559, EC 4.3.2.2). Catalysed by adenylosuccinate lyase: ADSL (100591638).
10) 1-(5'-Phosphoribosyl)-5-amino-4-imidazolecarboxamide => 1-(5'-Phosphoribosyl)-5-formamido-4-imidazolecarboxamide. 10-Formyltetrahydrofolate + 1-(5'-Phosphoribosyl)-5-amino-4-imidazolecarboxamide <=> Tetrahydrofolate + 1-(5'-Phosphoribosyl)-5-formamido-4-imidazolecarboxamide (R04560, EC 2.1.2.3). Catalysed by phosphoribosylaminoimidazolecarboxamide formyltransferase / IMP cyclohydrolase: ATIC (100602552).
11) 1-(5'-Phosphoribosyl)-5-formamido-4-imidazolecarboxamide <=> IMP. IMP + H2O <=> 1-(5'-Phosphoribosyl)-5-formamido-4-imidazolecarboxamide (R01127, EC 3.5.4.10). Catalysed by phosphoribosylaminoimidazolecarboxamide formyltransferase / IMP cyclohydrolase: ATIC.

Adenine ribonucleotide degradation, AMP => Urate (module M00958, complete in this genome)
1) AMP => IMP. AMP + H2O <=> IMP + Ammonia (R00181, EC 3.5.4.6). Catalysed by AMP deaminase: AMPD1 (100590300), AMPD2 (100584841), AMPD3 (100593142).
2) IMP => Inosine. IMP + H2O <=> Inosine + Orthophosphate (R01126, EC 3.1.3.5). Catalysed by 5'-nucleotidase: NT5C2 (100598503), NT5M (100598992), NT5C1B (100599643), NT5C (100587020), NT5C1A (100603123), NT5DC4 (100599533); 5'-nucleotidase: NT5E (100607892).
3) From the substrate of step 1: AMP => Adenosine. AMP + H2O <=> Adenosine + Orthophosphate (R00183, EC 3.1.3.5). Catalysed by 5'-nucleotidase: NT5C2, NT5M, NT5C1B, NT5C, NT5C1A, NT5DC4; 5'-nucleotidase: NT5E.
4) Adenosine => Inosine. Adenosine + H2O <=> Inosine + Ammonia (R01560, EC 3.5.4.4). Catalysed by adenosine deaminase: ADA (100596557); purine-nucleoside/S-methyl-5'-thioadenosine phosphorylase / adenosine deaminase: LACC1 (100603555); adenosine deaminase CECR1: ADA2 (100606523).
5) Inosine <=> Hypoxanthine. Inosine + Orthophosphate <=> Hypoxanthine + alpha-D-Ribose 1-phosphate (R01863, EC 2.4.2.1). Catalysed by purine-nucleoside phosphorylase: PNP (100594696); purine-nucleoside/S-methyl-5'-thioadenosine phosphorylase / adenosine deaminase: LACC1.
6) Hypoxanthine => Xanthine. Hypoxanthine + NAD+ + H2O <=> Xanthine + NADH + H+ (R01768, EC 1.17.1.4). Catalysed by xanthine dehydrogenase/oxidase: XDH (100594931). Alternatively: Hypoxanthine + Oxygen + H2O <=> Xanthine + Hydrogen peroxide (R01769, EC 1.17.3.2). Catalysed by xanthine dehydrogenase/oxidase: XDH.
7) Xanthine => Urate. Xanthine + NAD+ + H2O <=> Urate + NADH + H+ (R02103, EC 1.17.1.4). Catalysed by xanthine dehydrogenase/oxidase: XDH. Alternatively: Xanthine + H2O + Oxygen <=> Urate + Hydrogen peroxide (R02107, EC 1.17.3.2). Catalysed by xanthine dehydrogenase/oxidase: XDH.

Adenine ribonucleotide biosynthesis, IMP => ADP,ATP (module M00049, complete in this genome)
1) IMP => N6-(1,2-Dicarboxyethyl)-AMP. GTP + IMP + L-Aspartate <=> GDP + Orthophosphate + N6-(1,2-Dicarboxyethyl)-AMP (R01135, EC 6.3.4.4). Catalysed by adenylosuccinate synthase: ADSS2 (100605992), ADSS1 (100585791).
2) N6-(1,2-Dicarboxyethyl)-AMP => AMP. N6-(1,2-Dicarboxyethyl)-AMP <=> Fumarate + AMP (R01083, EC 4.3.2.2). Catalysed by adenylosuccinate lyase: ADSL.
3) AMP <=> ADP. ATP + AMP <=> 2 ADP (R00127, EC 2.7.4.3). Catalysed by adenylate kinase: AK4 (100601608), AK8 (100587679), AK2 (100601455), AK1 (100586263), AK5 (100604742), AK7 (100582098), 115833536; adenylate kinase: AK6 (101179362); adenylate/nucleoside-diphosphate kinase: AK9 (100606167). Alternatively: Nucleoside triphosphate + AMP <=> NDP + ADP (R00333, EC 2.7.4.10). Catalysed by nucleoside-triphosphate--adenylate kinase: AK3 (100587551).
4) ADP <=> ATP. ATP + NDP <=> ADP + Nucleoside triphosphate (R00331, EC 2.7.4.6). Catalysed by nucleoside-diphosphate kinase: 100582337, NME6 (100589554), NME4 (100586165), NME1 (105737507), 100592128, NME3 (100596874), NME7 (100580218), 115837088; adenylate/nucleoside-diphosphate kinase: AK9.

Guanine ribonucleotide biosynthesis, IMP => GDP,GTP (module M00050, complete in this genome)
1) IMP => Xanthosine 5'-phosphate. IMP + NAD+ + H2O <=> Xanthosine 5'-phosphate + NADH + H+ (R01130, EC 1.1.1.205). Catalysed by IMP dehydrogenase: IMPDH2 (100598855), 100581732, IMPDH1 (100583696), 100596511.
2) Xanthosine 5'-phosphate => GMP. ATP + Xanthosine 5'-phosphate + Ammonia <=> AMP + Diphosphate + GMP (R01230, EC 6.3.5.2). Catalysed by GMP synthase (glutamine-hydrolysing): GMPS (100591577). Alternatively: ATP + Xanthosine 5'-phosphate + L-Glutamine + H2O <=> AMP + Diphosphate + GMP + L-Glutamate (R01231, EC 6.3.5.2). Catalysed by GMP synthase (glutamine-hydrolysing): GMPS.
3) GMP <=> GDP. ATP + GMP <=> ADP + GDP (R00332, EC 2.7.4.8). Catalysed by guanylate kinase: GUK1 (100583775).
4) GDP <=> GTP. ATP + GDP <=> ADP + GTP (R00330, EC 2.7.4.6). Catalysed by nucleoside-diphosphate kinase: 100582337, NME6, NME4, NME1, 100592128, NME3, NME7, 115837088; adenylate/nucleoside-diphosphate kinase: AK9.

Guanine ribonucleotide degradation, GMP => Urate (module M00959, complete in this genome)
1) GMP => Guanosine. GMP + H2O <=> Guanosine + Orthophosphate (R01227, EC 3.1.3.5). Catalysed by 5'-nucleotidase: NT5C2, NT5M, NT5C1B, NT5C, NT5C1A, NT5DC4; 5'-nucleotidase: NT5E.
2) Guanosine <=> Guanine. Guanosine + Orthophosphate <=> Guanine + alpha-D-Ribose 1-phosphate (R02147, EC 2.4.2.1). Catalysed by purine-nucleoside phosphorylase: PNP; purine-nucleoside/S-methyl-5'-thioadenosine phosphorylase / adenosine deaminase: LACC1.
3) Guanine => Xanthine. Guanine + H2O <=> Xanthine + Ammonia (R01676, EC 3.5.4.3). Catalysed by guanine deaminase: GDA (100583169).
4) Xanthine => Urate. Reaction R02103 (XDH), as in step 7 of module M00958. Alternatively: Reaction R02107 (XDH), as in step 7 of module M00958.

Deoxyribonucleotide biosynthesis, ADP/GDP/CDP/UDP => dATP/dGTP/dCTP/dUTP (module M00053, complete in this genome)
1) ADP => dADP. dADP + Thioredoxin disulfide + H2O <=> Thioredoxin + ADP (R02017, EC 1.17.4.1). Catalysed by ribonucleoside-diphosphate reductase subunit M1: RRM1 (100599741); ribonucleoside-diphosphate reductase subunit M2: RRM2 (100579408), RRM2B (100599865).
2) dADP <=> dATP. ATP + dADP <=> ADP + dATP (R01137, EC 2.7.4.6). Catalysed by nucleoside-diphosphate kinase: 100582337, NME6, NME4, NME1, 100592128, NME3, NME7, 115837088; adenylate/nucleoside-diphosphate kinase: AK9.
3) New starting compound: GDP => dGDP. dGDP + Thioredoxin disulfide + H2O <=> GDP + Thioredoxin (R02019, EC 1.17.4.1). Catalysed by ribonucleoside-diphosphate reductase subunit M1: RRM1; ribonucleoside-diphosphate reductase subunit M2: RRM2, RRM2B.
4) dGDP <=> dGTP. ATP + dGDP <=> ADP + dGTP (R01857, EC 2.7.4.6). Catalysed by nucleoside-diphosphate kinase: 100582337, NME6, NME4, NME1, 100592128, NME3, NME7, 115837088; adenylate/nucleoside-diphosphate kinase: AK9.
5) New starting compound: CDP => dCDP. dCDP + Thioredoxin disulfide + H2O <=> Thioredoxin + CDP (R02024, EC 1.17.4.1). Catalysed by ribonucleoside-diphosphate reductase subunit M1: RRM1; ribonucleoside-diphosphate reductase subunit M2: RRM2, RRM2B.
6) dCDP => dCTP. ATP + dCDP <=> ADP + dCTP (R02326, EC 2.7.4.6). Catalysed by nucleoside-diphosphate kinase: 100582337, NME6, NME4, NME1, 100592128, NME3, NME7, 115837088; adenylate/nucleoside-diphosphate kinase: AK9.
7) New starting compound: UDP => dUDP. dUDP + Thioredoxin disulfide + H2O <=> Thioredoxin + UDP (R02018, EC 1.17.4.1). Catalysed by ribonucleoside-diphosphate reductase subunit M1: RRM1; ribonucleoside-diphosphate reductase subunit M2: RRM2, RRM2B.
8) dUDP => dUTP. ATP + dUDP <=> ADP + dUTP (R02331, EC 2.7.4.6). Catalysed by nucleoside-diphosphate kinase: 100582337, NME6, NME4, NME1, 100592128, NME3, NME7, 115837088; adenylate/nucleoside-diphosphate kinase: AK9.

Purine degradation, xanthine => urea (module M00546, partly present)
1) Xanthine => Urate. Reaction R02103 (XDH), as in step 7 of module M00958. Alternatively: Reaction R02107 (XDH), as in step 7 of module M00958.
2) Urate => 5-Hydroxyisourate. Urate + Oxygen + H2O <=> 5-Hydroxyisourate + Hydrogen peroxide (R02106, EC 1.7.3.3). Catalysed by urate oxidase: 100597726.
3) 5-Hydroxyisourate => 5-Hydroxy-2-oxo-4-ureido-2,5-dihydro-1H-imidazole-5-carboxylate. Reaction R06601. No gene is listed for this step.
4) 5-Hydroxy-2-oxo-4-ureido-2,5-dihydro-1H-imidazole-5-carboxylate => (S)-Allantoin. 5-Hydroxy-2-oxo-4-ureido-2,5-dihydro-1H-imidazole-5-carboxylate <=> (S)-Allantoin + CO2 (R06604, EC 4.1.1.97). Catalysed by 2-oxo-4-hydroxy-4-carboxy-5-ureidoimidazoline decarboxylase: URAD (100588856).
5) (S)-Allantoin <=> Allantoate. Reaction R02425. No gene is listed for this step.
6) Allantoate <=> Urea. Allantoate + H2O <=> (S)-Ureidoglycolate + Urea (R02422, EC 3.5.3.4). Catalysed by allantoicase: ALLC (100601456).

Further reactions
- D-Ribose 5-phosphate => 5-Phospho-alpha-D-ribose 1-diphosphate. ATP + D-Ribose 5-phosphate <=> AMP + 5-Phospho-alpha-D-ribose 1-diphosphate (R01049, EC 2.7.6.1). Catalysed by ribose-phosphate pyrophosphokinase: PRPS1 (100582020), PRPS1L1 (100605807), PRPS2 (100585125).
- 1-(5'-Phosphoribosyl)-5-amino-4-imidazolecarboxamide <=> 5-Amino-4-imidazolecarboxyamide. 1-(5'-Phosphoribosyl)-5-amino-4-imidazolecarboxamide + Diphosphate <=> 5-Amino-4-imidazolecarboxyamide + 5-Phospho-alpha-D-ribose 1-diphosphate (R04378, EC 2.4.2.7). Catalysed by adenine phosphoribosyltransferase: APRT (100602168).
- Hypoxanthine => IMP. IMP + Diphosphate <=> Hypoxanthine + 5-Phospho-alpha-D-ribose 1-diphosphate (R01132, EC 2.4.2.8). Catalysed by hypoxanthine phosphoribosyltransferase: HPRT1 (100581397).
- Adenine <=> Deoxyadenosine. Deoxyadenosine + Orthophosphate <=> Adenine + 2-Deoxy-D-ribose 1-phosphate (R02557, EC 2.4.2.1). Catalysed by purine-nucleoside phosphorylase: PNP.
- Deoxyadenosine => dAMP. ATP + Deoxyadenosine <=> ADP + dAMP (R02089, EC 2.7.1.76). Catalysed by deoxycitidine/deoxyadenosine/deoxyguanosine kinase: DCK (100580396).
- dAMP <=> dADP. ATP + dAMP <=> ADP + dADP (R01547, EC 2.7.4.3). Catalysed by adenylate kinase: AK4, AK8, AK2, AK1, AK5, AK7, 115833536; adenylate kinase: AK6; adenylate/nucleoside-diphosphate kinase: AK9.
- dAMP <=> Deoxyadenosine. dAMP + H2O <=> Deoxyadenosine + Orthophosphate (R02088, EC 3.1.3.5, 3.1.3.89). Catalysed by 5'-nucleotidase: NT5C2, NT5M, NT5C1B, NT5C, NT5C1A, NT5DC4; 5'-deoxynucleotidase: HDDC2 (100586763); 5'-nucleotidase: NT5E.
- Deoxyadenosine => Deoxyinosine. Deoxyadenosine + H2O <=> Deoxyinosine + Ammonia (R02556, EC 3.5.4.4). Catalysed by adenosine deaminase: ADA; adenosine deaminase CECR1: ADA2.
- Deoxyinosine <=> Hypoxanthine. Deoxyinosine + Orthophosphate <=> Hypoxanthine + 2-Deoxy-D-ribose 1-phosphate (R02748, EC 2.4.2.1). Catalysed by purine-nucleoside phosphorylase: PNP.
- Adenine => 8-Hydroxyadenine. Adenine + NAD+ + H2O <=> 8-Hydroxyadenine + NADH + H+ (R12987, EC 1.17.1.4). Catalysed by xanthine dehydrogenase/oxidase: XDH.
- 8-Hydroxyadenine => 2,8-Dihydroxyadenine. 8-Hydroxyadenine + NAD+ + H2O <=> 2,8-Dihydroxyadenine + NADH + H+ (R12988, EC 1.17.1.4). Catalysed by xanthine dehydrogenase/oxidase: XDH.
- 8-Hydroxyadenine => 2,8-Dihydroxyadenine. 8-Hydroxyadenine + H2O + Oxygen <=> 2,8-Dihydroxyadenine + Hydrogen peroxide (R12990, EC 1.17.3.2). Catalysed by xanthine dehydrogenase/oxidase: XDH.
- Adenine => 8-Hydroxyadenine. Adenine + H2O + Oxygen <=> 8-Hydroxyadenine + Hydrogen peroxide (R12989, EC 1.17.3.2). Catalysed by xanthine dehydrogenase/oxidase: XDH.
- AMP <=> Adenine. AMP + Diphosphate <=> Adenine + 5-Phospho-alpha-D-ribose 1-diphosphate (R00190, EC 2.4.2.7). Catalysed by adenine phosphoribosyltransferase: APRT.
- Adenosine <=> AMP. ATP + Adenosine <=> ADP + AMP (R00185, EC 2.7.1.20). Catalysed by adenosine kinase: ADK (100583963).
- Adenosine <=> Adenine. Adenosine + Orthophosphate <=> Adenine + alpha-D-Ribose 1-phosphate (R01561, EC 2.4.2.1). Catalysed by purine-nucleoside phosphorylase: PNP; purine-nucleoside/S-methyl-5'-thioadenosine phosphorylase / adenosine deaminase: LACC1.
- Xanthine => Xanthosine 5'-phosphate. Xanthosine 5'-phosphate + Diphosphate <=> Xanthine + 5-Phospho-alpha-D-ribose 1-diphosphate (R02142, EC 2.4.2.8). Catalysed by hypoxanthine phosphoribosyltransferase: HPRT1.
- Xanthosine 5'-phosphate => Xanthosine. Xanthosine 5'-phosphate + H2O <=> Xanthosine + Orthophosphate (R02719, EC 3.1.3.5). Catalysed by 5'-nucleotidase: NT5C2, NT5M, NT5C1B, NT5C, NT5C1A, NT5DC4; 5'-nucleotidase: NT5E.
- Xanthosine <=> Xanthine. Xanthosine + Orthophosphate <=> Xanthine + alpha-D-Ribose 1-phosphate (R02297, EC 2.4.2.1). Catalysed by purine-nucleoside phosphorylase: PNP.
- ADP => AMP. ADP + H2O <=> AMP + Orthophosphate (R00122, EC 3.6.1.5). Catalysed by apyrase: ENTPD1 (100605921), ENTPD3 (100579317), ENTPD8 (100598542).
- P1,P4-Bis(5'-adenosyl)tetraphosphate => ATP. P1,P4-Bis(5'-adenosyl)tetraphosphate + H2O <=> ATP + AMP (R00184, EC 3.6.1.17). Catalysed by bis(5'-nucleosidyl)-tetraphosphatase: NUDT2 (100585591).
- ATP => ADP. ATP + H2O <=> ADP + Orthophosphate (R00086, EC 3.6.1.15, 3.6.1.5, 3.6.1.-). Catalysed by adenosinetriphosphatase: ENTPD2 (100606880); apyrase: ENTPD1, ENTPD3, ENTPD8; nucleoside-triphosphatase: NTPCR (100583728).
- ATP => AMP. ATP + H2O <=> AMP + Diphosphate (R00087, EC 3.6.1.9). Catalysed by ectonucleotide pyrophosphatase/phosphodiesterase family member 1/3: ENPP3 (100603928), ENPP1 (100584975).
- ATP => 3',5'-Cyclic AMP. ATP <=> 3',5'-Cyclic AMP + Diphosphate (R00089, EC 4.6.1.1). Catalysed by adenylate cyclase 1: ADCY1 (100595636); adenylate cyclase 2: ADCY2 (100600367); adenylate cyclase 3: ADCY3 (100586735); adenylate cyclase 4: ADCY4 (100603282); adenylate cyclase 5: ADCY5 (100580455); adenylate cyclase 6: ADCY6 (100589304); adenylate cyclase 7: ADCY7 (100587036); adenylate cyclase 8: ADCY8 (100592592); adenylate cyclase 9: ADCY9 (100599484); adenylate cyclase 10: ADCY10 (100601811).
- 3',5'-Cyclic AMP => AMP. 3',5'-Cyclic AMP + H2O <=> AMP (R00191, EC 3.1.4.17, 3.1.4.53). Catalysed by cAMP-specific phosphodiesterase 4: PDE4D (100587050), PDE4A (100596792), PDE4C (100599641), PDE4B (100604983); cGMP-inhibited 3',5'-cyclic phosphodiesterase B: PDE3B (100600080); dual 3',5'-cyclic-AMP and -GMP phosphodiesterase 11: PDE11A (100593480); calcium/calmodulin-dependent 3',5'-cyclic nucleotide phosphodiesterase: PDE1A (100606151), PDE1C (100606919), PDE1B (100604911); cGMP-dependent 3',5'-cyclic phosphodiesterase: PDE2A (100587547); high affinity cAMP-specific 3',5'-cyclic phosphodiesterase 7: PDE7B (100586984), PDE7A (100587414); high affinity cAMP-specific and IBMX-insensitive 3',5'-cyclic phosphodiesterase 8: PDE8B (100581907), PDE8A (100579512); cAMP and cAMP-inhibited cGMP 3',5'-cyclic phosphodiesterase 10: PDE10A (100591667); cGMP-inhibited 3',5'-cyclic phosphodiesterase A: PDE3A (100583391).
- GMP => IMP. IMP + Ammonia + NADP+ <=> GMP + NADPH + H+ (R01134, EC 1.7.1.7). Catalysed by GMP reductase: GMPR2 (100585337), GMPR (100587606).
- Guanine => GMP. GMP + Diphosphate <=> Guanine + 5-Phospho-alpha-D-ribose 1-diphosphate (R01229, EC 2.4.2.8). Catalysed by hypoxanthine phosphoribosyltransferase: HPRT1.
- GDP => GMP. GDP + H2O <=> GMP + Orthophosphate (R00328, EC 3.6.1.5, 3.6.1.6). Catalysed by apyrase: ENTPD1, ENTPD3, ENTPD8; ectonucleoside triphosphate diphosphohydrolase 5/6: ENTPD6 (100603393), ENTPD5 (100604959); soluble calcium-activated nucleotidase 1: CANT1 (100601352); ectonucleoside triphosphate diphosphohydrolase 4: ENTPD4 (100604246).
- dGTP => dGMP. dGTP + H2O <=> dGMP + Diphosphate (R01855, EC 3.6.1.-). Catalysed by XTP/dITP diphosphohydrolase: ITPA (100594558).
- dGMP <=> Deoxyguanosine. dGMP + H2O <=> Deoxyguanosine + Orthophosphate (R01968, EC 3.1.3.5, 3.1.3.89). Catalysed by 5'-nucleotidase: NT5C2, NT5M, NT5C1B, NT5C, NT5C1A, NT5DC4; 5'-deoxynucleotidase: HDDC2; 5'-nucleotidase: NT5E.
- Deoxyguanosine <=> dGMP. ATP + Deoxyguanosine <=> ADP + dGMP (R01967, EC 2.7.1.113). Catalysed by deoxycitidine/deoxyadenosine/deoxyguanosine kinase: DCK; deoxyguanosine kinase: DGUOK (100581938).
- dGMP <=> dGDP. ATP + dGMP <=> ADP + dGDP (R02090, EC 2.7.4.8). Catalysed by guanylate kinase: GUK1.
- N6-Succino-2-amino-2'-deoxyadenylate => dZMP. N6-Succino-2-amino-2'-deoxyadenylate <=> dZMP + Fumarate (R12851, EC 4.3.2.2). Catalysed by adenylosuccinate lyase: ADSL.
- dZMP => dZDP. dZMP + ATP <=> dZDP + ADP (R12852, EC 2.7.4.8). Catalysed by guanylate kinase: GUK1.
- dZDP => dZTP. dZDP + ATP <=> dZTP + ADP (R12853, EC 2.7.4.6). Catalysed by nucleoside-diphosphate kinase: 100582337, NME6, NME4, NME1, 100592128, NME3, NME7, 115837088.
- Deoxyguanosine <=> Guanine. Deoxyguanosine + Orthophosphate <=> Guanine + 2-Deoxy-D-ribose 1-phosphate (R01969, EC 2.4.2.1). Catalysed by purine-nucleoside phosphorylase: PNP.
- GTP => GDP. GTP + H2O <=> GDP + Orthophosphate (R00335, EC 3.6.1.5). Catalysed by apyrase: ENTPD1, ENTPD3, ENTPD8.
- GTP => GMP. GTP + H2O <=> GMP + Diphosphate (R00426, EC 3.6.1.9). Catalysed by ectonucleotide pyrophosphatase/phosphodiesterase family member 1/3: ENPP3, ENPP1.
- Guanosine 3'-diphosphate 5'-triphosphate <=> Guanosine 3',5'-bis(diphosphate). Guanosine 3'-diphosphate 5'-triphosphate + H2O <=> Guanosine 3',5'-bis(diphosphate) + Orthophosphate (R03409, EC 3.6.1.11). Catalysed by exopolyphosphatase: PRUNE1 (100584339).
- Guanosine 3',5'-bis(diphosphate) <=> GDP. Guanosine 3',5'-bis(diphosphate) + H2O <=> GDP + Diphosphate (R00336, EC 3.1.7.2). Catalysed by guanosine-3',5'-bis(diphosphate) 3'-pyrophosphohydrolase: HDDC3 (100598580).
- GTP => 3',5'-Cyclic GMP. GTP <=> 3',5'-Cyclic GMP + Diphosphate (R00434, EC 4.6.1.1, 4.6.1.2). Catalysed by adenylate cyclase 1: ADCY1; adenylate cyclase 2: ADCY2; adenylate cyclase 3: ADCY3; adenylate cyclase 4: ADCY4; adenylate cyclase 5: ADCY5; adenylate cyclase 6: ADCY6; adenylate cyclase 7: ADCY7; adenylate cyclase 8: ADCY8; adenylate cyclase 9: ADCY9; adenylate cyclase 10: ADCY10; guanylate cyclase soluble subunit alpha: GUCY1A2 (100592351), GUCY1A1 (100581660); guanylate cyclase soluble subunit beta: 100600502, GUCY1B1 (100583335); heat-stable enterotoxin receptor: GUCY2C (100594944); guanylate cyclase 2D/E: GUCY2D (100585866), 100587777; guanylate cyclase 2F: GUCY2F (100588933); atrial natriuretic peptide receptor 1: NPR1 (100601694); atrial natriuretic peptide receptor 2: NPR2 (100595720); guanylate cyclase 2G: 100605363.
- 3',5'-Cyclic GMP => GMP. 3',5'-Cyclic GMP + H2O <=> GMP (R01234, EC 3.1.4.17, 3.1.4.35). Catalysed by rod cGMP-specific 3',5'-cyclic phosphodiesterase subunit alpha: PDE6A (100596985); cGMP-inhibited 3',5'-cyclic phosphodiesterase B: PDE3B; dual 3',5'-cyclic-AMP and -GMP phosphodiesterase 11: PDE11A; calcium/calmodulin-dependent 3',5'-cyclic nucleotide phosphodiesterase: PDE1A, PDE1C, PDE1B; rod cGMP-specific 3',5'-cyclic phosphodiesterase subunit beta: PDE6B (100594092); cone cGMP-specific 3',5'-cyclic phosphodiesterase subunit alpha': PDE6C (100597030); retinal rod rhodopsin-sensitive cGMP 3',5'-cyclic phosphodiesterase subunit delta: PDE6D (100604601); retinal rod rhodopsin-sensitive cGMP 3',5'-cyclic phosphodiesterase subunit gamma: PDE6G (100603538); retinal cone rhodopsin-sensitive cGMP 3',5'-cyclic phosphodiesterase subunit gamma: PDE6H (100600699); high affinity cGMP-specific 3',5'-cyclic phosphodiesterase 9: PDE9A (100601936); cGMP-specific 3',5'-cyclic phosphodiesterase: PDE5A (100581952); cGMP-dependent 3',5'-cyclic phosphodiesterase: PDE2A; cAMP and cAMP-inhibited cGMP 3',5'-cyclic phosphodiesterase 10: PDE10A; cGMP-inhibited 3',5'-cyclic phosphodiesterase A: PDE3A.
- GTP => P1,P4-Bis(5'-guanosyl) tetraphosphate. P1,P4-Bis(5'-guanosyl) tetraphosphate + H2O <=> GTP + GMP (R01232, EC 3.6.1.17). Catalysed by bis(5'-nucleosidyl)-tetraphosphatase: NUDT2.
- P1,P3-Bis(5'-adenosyl) triphosphate => ADP. P1,P3-Bis(5'-adenosyl) triphosphate + H2O <=> ADP + AMP (R00187, EC 3.6.1.29). Catalysed by bis(5'-adenosyl)-triphosphatase: FHIT (100587886); ectonucleotide pyrophosphatase/phosphodiesterase family member 4: ENPP4 (100587404).
- ITP => IDP. ITP + H2O <=> IDP + Orthophosphate (R00719, EC 3.6.1.5). Catalysed by apyrase: ENTPD1, ENTPD3, ENTPD8.
- IDP <=> ITP. ATP + IDP <=> ADP + ITP (R00722, EC 2.7.4.6). Catalysed by nucleoside-diphosphate kinase: 100582337, NME6, NME4, NME1, 100592128, NME3, NME7, 115837088; adenylate/nucleoside-diphosphate kinase: AK9.
- ITP => IMP. ITP + H2O <=> IMP + Diphosphate (R00720, EC 3.6.1.66). Catalysed by XTP/dITP diphosphohydrolase: ITPA.
- IDP => IMP. IDP + H2O <=> IMP + Orthophosphate (R00961, EC 3.6.1.5, 3.6.1.6, 3.6.1.64). Catalysed by apyrase: ENTPD1, ENTPD3, ENTPD8; ectonucleoside triphosphate diphosphohydrolase 5/6: ENTPD6, ENTPD5; soluble calcium-activated nucleotidase 1: CANT1; ectonucleoside triphosphate diphosphohydrolase 4: ENTPD4; U8 snoRNA-decapping enzyme: NUDT16 (100607601).
- ADP-ribose => D-Ribose 5-phosphate. ADP-ribose + H2O <=> AMP + D-Ribose 5-phosphate (R01054, EC 3.6.1.13, 3.6.1.53). Catalysed by manganese-dependent ADP-ribose/CDP-alcohol diphosphatase: ADPRM (100601662); ADP-ribose diphosphatase / 8-oxo-dGDP phosphatase / ADP-D-ribose pyrophosphorylase: NUDT5 (100600434); ADP-ribose diphosphatase: NUDT9 (100607477).
- alpha-D-Ribose 1-phosphate <=> D-Ribose 5-phosphate (R01057, EC 5.4.2.2, 5.4.2.7). Catalysed by phosphoglucomutase: PGM1 (100596081); phosphoglucomutase / phosphopentomutase: PGM2 (100600656).
- P1,P4-Bis(5'-xanthosyl) tetraphosphate => XTP. P1,P4-Bis(5'-xanthosyl) tetraphosphate + H2O <=> XTP + Xanthosine 5'-phosphate (R02805, EC 3.6.1.17). Catalysed by bis(5'-nucleosidyl)-tetraphosphatase: NUDT2.
- XTP => Xanthosine 5'-phosphate. XTP + H2O <=> Xanthosine 5'-phosphate + Diphosphate (R02720, EC 3.6.1.66). Catalysed by XTP/dITP diphosphohydrolase: ITPA.
- dIDP <=> dITP. ATP + dIDP <=> ADP + dITP (R03530, EC 2.7.4.6). Catalysed by nucleoside-diphosphate kinase: 100582337, NME6, NME4, NME1, 100592128, NME3, NME7, 115837088; adenylate/nucleoside-diphosphate kinase: AK9.
- dITP => 2'-Deoxyinosine 5'-phosphate. dITP + H2O <=> 2'-Deoxyinosine 5'-phosphate + Diphosphate (R03531, EC 3.6.1.66). Catalysed by XTP/dITP diphosphohydrolase: ITPA.
- dIDP => 2'-Deoxyinosine 5'-phosphate. dIDP + H2O <=> 2'-Deoxyinosine 5'-phosphate + Orthophosphate (R10235, EC 3.6.1.64). Catalysed by U8 snoRNA-decapping enzyme: NUDT16.
- Sulfate => Adenylyl sulfate. ATP + Sulfate <=> Diphosphate + Adenylyl sulfate (R00529, EC 2.7.7.4). Catalysed by 3'-phosphoadenosine 5'-phosphosulfate synthase: PAPSS2 (100603353), PAPSS1 (100595002).
- Adenylyl sulfate => 3'-Phosphoadenylyl sulfate. ATP + Adenylyl sulfate <=> ADP + 3'-Phosphoadenylyl sulfate (R00509, EC 2.7.1.25). Catalysed by 3'-phosphoadenosine 5'-phosphosulfate synthase: PAPSS2, PAPSS1.

Compounds on the reference map, across all species
ATP; ADP; CO2; Ammonia; AMP; GDP; Glycine; DNA; GTP; RNA; Glyoxylate; 3'-Phosphoadenylyl sulfate; Adenosine 3',5'-bisphosphate; Sulfate; L-Glutamine; ITP; Urea; IDP; D-Ribose 5-phosphate; 5-Phospho-alpha-D-ribose 1-diphosphate; IMP; dATP; GMP; Adenine; Carbamoyl phosphate; dADP; Oxalate; Adenosine; Adenylyl sulfate; Guanine; Hypoxanthine; dGTP; HCO3-; Inosine; ADP-ribose; Deoxyguanosine; dAMP; dGDP; dGMP; Urate; Xanthine; Guanosine; Allantoate; Deoxyadenosine; 3',5'-Cyclic AMP; (S)-Ureidoglycolate; alpha-D-Ribose 1-phosphate; Xanthosine 5'-phosphate; XTP; Oxalureate; 3',5'-Cyclic GMP; Guanosine 3',5'-bis(diphosphate); P1,P4-Bis(5'-adenosyl)tetraphosphate; P1,P4-Bis(5'-guanosyl) tetraphosphate; dIDP; dITP; 3'-AMP; Oxamate; Xanthosine; (S)-Ureidoglycine; (R)(-)-Allantoin; (S)-Allantoin; 2',3'-Cyclic AMP; N-Formiminoglycine; 5-Phosphoribosylamine; Aminoimidazole ribotide; Adenosine tetraphosphate; Inosine 5'-tetraphosphate; N6-(1,2-Dicarboxyethyl)-AMP; 5'-Phosphoribosylglycinamide; 5-Amino-4-imidazolecarboxyamide; 5'-Phosphoribosyl-N-formylglycinamide; P1,P4-Bis(5'-xanthosyl) tetraphosphate; Guanosine 3'-diphosphate 5'-triphosphate; 2-(Formamido)-N1-(5'-phosphoribosyl)acetamidine; 1-(5'-Phosphoribosyl)-5-amino-4-imidazolecarboxamide; 1-(5'-Phosphoribosyl)-5-formamido-4-imidazolecarboxamide; 1-(5-Phospho-D-ribosyl)-5-amino-4-imidazolecarboxylate; 1-(5'-Phosphoribosyl)-5-amino-4-(N-succinocarboxamide)-imidazole; 5-Aminoimidazole; Deoxyinosine; Urate-3-ribonucleoside; 5-Ureido-4-imidazole carboxylate; 5-Amino-4-imidazole carboxylate; Acetyl adenylate; Guanosine 3'-phosphate; 2',3'-Cyclic GMP; Imidazolone; 2'-Deoxyinosine 5'-phosphate; P1,P3-Bis(5'-adenosyl) triphosphate; 5'-Benzoylphosphoadenosine; 5'-Butyrylphosphoinosine; 5-Hydroxyisourate; 5-Hydroxy-2-oxo-4-ureido-2,5-dihydro-1H-imidazole-5-carboxylate; 5-Carboxyamino-1-(5-phospho-D-ribosyl)imidazole; N6-Succino-2-amino-2'-deoxyadenylate; dZMP; dZDP; dZTP; 8-Hydroxyadenine; 2,8-Dihydroxyadenine

Modules complete in this genome
- De novo purine biosynthesis, PRPP + glutamine => IMP (M00048)
- Adenine ribonucleotide biosynthesis, IMP => ADP,ATP (M00049)
- Guanine ribonucleotide biosynthesis, IMP => GDP,GTP (M00050)
- Deoxyribonucleotide biosynthesis, ADP/GDP/CDP/UDP => dATP/dGTP/dCTP/dUTP (M00053)
- PRPP biosynthesis, ribose-5P => PRPP (M00005)
- Guanine ribonucleotide degradation, GMP => Urate (M00959)
- Adenine ribonucleotide degradation, AMP => Urate (M00958)

Related pathways
- Pentose phosphate pathway; Arginine biosynthesis; Alanine, aspartate and glutamate metabolism; Glycine, serine and threonine metabolism; Histidine metabolism; Glyoxylate and dicarboxylate metabolism; Thiamine metabolism; Riboflavin metabolism; Folate biosynthesis
